One subsystem of AGORA2 Plesiomonas shigelloides GN7, a genome-scale metabolic model of Plesiomonas shigelloides GN7, version 2.01: 32 reactions and 30 genes.
Reactions are grouped by the subsystem they have in other AGORA2 strains.

1. 6-phospho-beta-glucosidase, EC 3.2.1.86
   H2O + Salicin 6-phosphate => 2-(Hydroxymethyl)phenol + D-Glucose 6-phosphate  (cytoplasm)
   Genes: Plesiomonas_shigelloides_GN7__.RAST.CDS.1551
   MetaNetX MNXR68225

2. alpha-D-Glucose 6-phosphate ketol-isomerase, EC 5.3.1.9
   D-Glucose 6-phosphate <=> beta-D-glucose 6-phosphate  (cytoplasm)
   Genes: Plesiomonas_shigelloides_GN7__.RAST.CDS.814
   MetaNetX MNXR69084

3. beta-D-Glucose 6-phosphate ketol-isomerase, EC 5.3.1.9
   beta-D-glucose 6-phosphate <=> D-Fructose 6-phosphate  (cytoplasm)
   Genes: Plesiomonas_shigelloides_GN7__.RAST.CDS.814
   MetaNetX MNXR82946

4. Phosphofructokinase, EC 2.7.1.11
   ATP + D-Fructose 6-phosphate => ADP + D-Fructose 1,6-bisphosphate + H+  (cytoplasm)
   Genes: Plesiomonas_shigelloides_GN7__.RAST.CDS.1978 or Plesiomonas_shigelloides_GN7__.RAST.CDS.1497
   MetaNetX MNXR102507

5. Fructose-Bisphosphate Aldolase, EC 4.1.2.13
   D-Fructose 1,6-bisphosphate <=> Dihydroxyacetone phosphate + Glyceraldehyde 3-phosphate  (cytoplasm)
   Genes: Plesiomonas_shigelloides_GN7__.RAST.CDS.3475
   Rhea 14732; KEGG R01068; MetaNetX MNXR99459

6. Triose-Phosphate Isomerase, EC 5.3.1.1
   Dihydroxyacetone phosphate <=> Glyceraldehyde 3-phosphate  (cytoplasm)
   Genes: Plesiomonas_shigelloides_GN7__.RAST.CDS.1495
   KEGG R01015; MetaNetX MNXR104918

7. Glyceraldehyde-3-Phosphate Dehydrogenase, EC 1.2.1.12, 1.2.1.59
   Glyceraldehyde 3-phosphate + NAD+ + phosphate <=> 3-Phospho-D-glyceroyl phosphate + H+ + NADH  (cytoplasm)
   Genes: Plesiomonas_shigelloides_GN7__.RAST.CDS.602
   Rhea 10303; KEGG R01061; MetaNetX MNXR100040

8. Acylphosphatase, EC 3.6.1.7
   3-Phospho-D-glyceroyl phosphate + H2O => 3-Phospho-D-glycerate + H+ + phosphate  (cytoplasm)
   Genes: Plesiomonas_shigelloides_GN7__.RAST.CDS.1704
   KEGG R01515; MetaNetX MNXR95410

9. Phosphoglycerate Kinase, EC 2.7.2.3
   3-Phospho-D-glycerate + ATP <=> 3-Phospho-D-glyceroyl phosphate + ADP  (cytoplasm)
   Genes: Plesiomonas_shigelloides_GN7__.RAST.CDS.3477
   Rhea 14804; KEGG R01512; MetaNetX MNXR102538

10. Phosphoglycerate Mutase, EC 5.4.2.1, 5.4.2.11, 5.4.2.12
   D-Glycerate 2-phosphate <=> 3-Phospho-D-glycerate  (cytoplasm)
   Genes: Plesiomonas_shigelloides_GN7__.RAST.CDS.768 or Plesiomonas_shigelloides_GN7__.RAST.CDS.1508
   Rhea 15904; KEGG R01518; MetaNetX MNXR102547

11. Fructose-Bisphosphatase, EC 3.1.3.11
   D-Fructose 1,6-bisphosphate + H2O => D-Fructose 6-phosphate + phosphate  (cytoplasm)
   Genes: Plesiomonas_shigelloides_GN7__.RAST.CDS.1489 or Plesiomonas_shigelloides_GN7__.RAST.CDS.842
   MetaNetX MNXR99465

12. Glucose-6-Phosphate Isomerase, EC 5.3.1.9
   D-Glucose 6-phosphate <=> D-Fructose 6-phosphate  (cytoplasm)
   Genes: Plesiomonas_shigelloides_GN7__.RAST.CDS.814
   MetaNetX MNXR102535

13. phosphoglucomutase, EC 5.4.2.2
   beta D-Glucose 1-phosphate <=> beta-D-glucose 6-phosphate  (cytoplasm)
   Genes: Plesiomonas_shigelloides_GN7__.RAST.CDS.316
   MetaNetX MNXR6562

14. Phosphoglucomutase, EC 5.4.2.2, 5.4.2.5, 5.4.2.8
   D-Glucose 1-phosphate <=> D-Glucose 6-phosphate  (cytoplasm)
   Genes: Plesiomonas_shigelloides_GN7__.RAST.CDS.468
   KEGG R08639; MetaNetX MNXR102548

15. Salicin 6 phosphate glucohydrolase, EC 3.2.1.86
   H2O + Salicin 6-phosphate => 2-(Hydroxymethyl)phenol + beta-D-glucose 6-phosphate  (cytoplasm)
   Genes: Plesiomonas_shigelloides_GN7__.RAST.CDS.1551
   MetaNetX MNXR54928

16. Arbutin 6-phosphate glucohydrolase, EC 3.2.1.86
   Arbutin 6-phosphate + H2O => D-Glucose 6-phosphate + Hydroquinone  (cytoplasm)
   Genes: Plesiomonas_shigelloides_GN7__.RAST.CDS.1551
   MetaNetX MNXR80352

17. Arbutin 6-phosphate glucohydrolase, EC 3.2.1.86
   Arbutin 6-phosphate + H2O => beta-D-glucose 6-phosphate + Hydroquinone  (cytoplasm)
   Genes: Plesiomonas_shigelloides_GN7__.RAST.CDS.1551
   MetaNetX MNXR79708

18. alcohol dehydrogenase (ethanol), EC 1.1.1.1, 1.1.1.71
   Ethanol + NAD+ <=> Acetaldehyde + H+ + NADH  (cytoplasm)
   Genes: Plesiomonas_shigelloides_GN7__.RAST.CDS.1668
   Rhea 25293; KEGG R00754; MetaNetX MNXR95725

19. Aldehyde Dehydrogenase (Acetaldehyde, NAD), EC 1.2.1.3, 1.2.1.5
   Acetaldehyde + H2O + NAD+ => Acetate + 2 H+ + NADH  (cytoplasm)
   Genes: Plesiomonas_shigelloides_GN7__.RAST.CDS.682
   Rhea 25297; KEGG R00710; MetaNetX MNXR95749

20. Acetyl Coenzyme A Synthetase, EC 6.2.1.1
   Acetate + ATP + CoA => Acetyl-CoA + AMP + Diphosphate  (cytoplasm)
   Genes: Plesiomonas_shigelloides_GN7__.RAST.CDS.2633
   Rhea 23179; KEGG R00235; MetaNetX MNXR95413

21. pyruvate dehydrogenase (dihydrolipoamide) reversible, EC 2.3.1.12
   S-Acetyldihydrolipoamide + CoA <=> Acetyl-CoA + dihydrolipoamide  (cytoplasm)
   Genes: Plesiomonas_shigelloides_GN7__.RAST.CDS.2743
   MetaNetX MNXR55828

22. pyruvate dehydrogenase (dihydrolipoamide dehydrogenase), EC 1.8.1.4
   dihydrolipoamide + NAD+ => H+ + lipoamide + NADH  (cytoplasm)
   Genes: Plesiomonas_shigelloides_GN7__.RAST.CDS.3391 or Plesiomonas_shigelloides_GN7__.RAST.CDS.2742
   MetaNetX MNXR55548

23. Thiamin diphosphate carboxylase
   Acetaldehyde + Thiamine diphosphate <=> Hydroxy ethyl Thiamin diphosphate  (cytoplasm)
   Genes: Plesiomonas_shigelloides_GN7__.RAST.CDS.1642
   MetaNetX MNXR73687

24. aldehyde dehydrogenase D glyceraldehyde NAD
   D-Glyceraldehyde + H2O + NAD+ => D-glycerate + 2 H+ + NADH  (cytoplasm)
   Genes: Plesiomonas_shigelloides_GN7__.RAST.CDS.682

25. 6-phospho-beta-glucosidase, EC 3.2.1.86
   6-Phospho-beta-D-glucosyl-(1,4)-D-glucose + H2O => D-Glucose 6-phosphate + D-glucose  (cytoplasm)
   Genes: Plesiomonas_shigelloides_GN7__.RAST.CDS.1551
   MetaNetX MNXR93692

26. aldose 1-epimerase (glucose), reversible, EC 5.1.3.3
   beta D-glucose <=> D-glucose  (cytoplasm)
   Genes: Plesiomonas_shigelloides_GN7__.RAST.CDS.3332 or Plesiomonas_shigelloides_GN7__.RAST.CDS.3299
   MetaNetX MNXR93728

27. Hexokinase (D-Glucose:ATP), EC 2.7.1.1, 2.7.1.2
   ATP + D-glucose => ADP + D-Glucose 6-phosphate + H+  (cytoplasm)
   Rhea 17828; KEGG R00299; MetaNetX MNXR100612

28. Enolase, EC 4.2.1.11
   D-Glycerate 2-phosphate <=> H2O + Phosphoenolpyruvate  (cytoplasm)
   Genes: Plesiomonas_shigelloides_GN7__.RAST.CDS.3430
   Rhea 10167; KEGG R00658; MetaNetX MNXR97932

29. Pyruvate Kinase, EC 2.7.1.40
   ADP + H+ + Phosphoenolpyruvate => ATP + Pyruvate  (cytoplasm)
   Genes: Plesiomonas_shigelloides_GN7__.RAST.CDS.2358 or Plesiomonas_shigelloides_GN7__.RAST.CDS.495 or Plesiomonas_shigelloides_GN7__.RAST.CDS.2957
   Rhea 18160; KEGG R00200; MetaNetX MNXR103371

30. phosphoenolpyruvate synthase, EC 2.7.9.2
   ATP + H2O + Pyruvate => AMP + 2 H+ + Phosphoenolpyruvate + phosphate  (cytoplasm)
   Genes: Plesiomonas_shigelloides_GN7__.RAST.CDS.2219
   MetaNetX MNXR4414

31. fructose-1-phosphate kinase, EC 2.7.1.56
   ATP + D-Fructose 1-phosphate => ADP + D-Fructose 1,6-bisphosphate + H+  (cytoplasm)
   Genes: Plesiomonas_shigelloides_GN7__.RAST.CDS.2251 and unknown gene
   MetaNetX MNXR2301

32. Phosphofructokinase, EC 2.7.1.11
   ATP + D-Tagatose 6-phosphate => ADP + H+ + D-Tagatose 1,6-biphosphate  (cytoplasm)
   Genes: (Plesiomonas_shigelloides_GN7__.RAST.CDS.2251 and unknown gene) or Plesiomonas_shigelloides_GN7__.RAST.CDS.1497
   MetaNetX MNXR4173

Genes: Plesiomonas_shigelloides_GN7__.RAST.CDS.1551, Plesiomonas_shigelloides_GN7__.RAST.CDS.2633, Plesiomonas_shigelloides_GN7__.RAST.CDS.1704, Plesiomonas_shigelloides_GN7__.RAST.CDS.1668, Plesiomonas_shigelloides_GN7__.RAST.CDS.682, Plesiomonas_shigelloides_GN7__.RAST.CDS.3430, Plesiomonas_shigelloides_GN7__.RAST.CDS.3475, Plesiomonas_shigelloides_GN7__.RAST.CDS.1489, Plesiomonas_shigelloides_GN7__.RAST.CDS.842, Plesiomonas_shigelloides_GN7__.RAST.CDS.2251, Plesiomonas_shigelloides_GN7__.RAST.CDS.814, Plesiomonas_shigelloides_GN7__.RAST.CDS.3332, Plesiomonas_shigelloides_GN7__.RAST.CDS.3299, Plesiomonas_shigelloides_GN7__.RAST.CDS.602, Plesiomonas_shigelloides_GN7__.RAST.CDS.2743, Plesiomonas_shigelloides_GN7__.RAST.CDS.3391, Plesiomonas_shigelloides_GN7__.RAST.CDS.2742, Plesiomonas_shigelloides_GN7__.RAST.CDS.1978, Plesiomonas_shigelloides_GN7__.RAST.CDS.1497, Plesiomonas_shigelloides_GN7__.RAST.CDS.3477, Plesiomonas_shigelloides_GN7__.RAST.CDS.768, Plesiomonas_shigelloides_GN7__.RAST.CDS.1508, Plesiomonas_shigelloides_GN7__.RAST.CDS.468, Plesiomonas_shigelloides_GN7__.RAST.CDS.316, Plesiomonas_shigelloides_GN7__.RAST.CDS.2219, Plesiomonas_shigelloides_GN7__.RAST.CDS.2358, Plesiomonas_shigelloides_GN7__.RAST.CDS.495, Plesiomonas_shigelloides_GN7__.RAST.CDS.2957, Plesiomonas_shigelloides_GN7__.RAST.CDS.1642, Plesiomonas_shigelloides_GN7__.RAST.CDS.1495

Subsystem: Glycolysis/gluconeogenesis